Polyisoprenoid biosynthesis

Organism: Cyanidioschyzon merolae
Source: Plant Reactome R-CME-1119367; GO: isoprenoid biosynthetic process (GO:0008299)

Inferred computationally, by protein orthology, from the curated rice pathway; names of forms and residue numbers follow that pathway's proteins.

Parent pathway: Secondary metabolism

Steps (the source gives no order):

(1) isopentenyl-diphosphate delta-isomerase
IPPP -> DMAPP
Takes place in: plastid stroma
Catalysed by: CYME_CMB062C, isopentenyl-diphosphate delta-isomerase activity (EC 5.3.3.2)
Where:
  IPPP = isopentenyl diphosphate(3-)
  DMAPP = prenyl diphosphate
Follows, from another pathway: 1-hydroxy-2-methyl-2-(E)-butenyl 4-diphosphate+NAD(P)H+H+->delta3-isopentenyl-PP+NAD(P)++H2O (in Methylerythritol phosphate pathway)

(2) a trans-polyisoprenyln-PP+delta3-isopentenyl-PP->a trans-polyisoprenyln-PP+diphosphate
a trans-polyisoprenyln-PP + IPPP -> a trans-polyisoprenyln-PP + PPi
Takes place in: plastid stroma
Catalysed by: preA, transferase activity, transferring alkyl or aryl (other than methyl) groups (EC 2.5, 2.5.1)

Members (2): CYME_CMB062C, preA